One subsystem of EMBL GEMs Pediococcus stilesii DSM 18001, a genome-scale metabolic model of Pediococcus stilesii DSM 18001: 5 reactions and 7 genes.
The model file names no subsystems; reactions are grouped by the subsystem or pathway that their identifiers have in BiGG, VMH, KEGG or MetaCyc, so a group may be only a fragment of its pathway.

1. Alanine racemase, EC 5.1.1.1
   L-Alanine ⇌ D-Alanine  (cytosol)
   Genes: WP_057803341.1

2. L-asparaginase, EC 3.5.1.38
   L-Asparagine + H2O → L-Aspartate + Ammonium  (cytosol)
   Genes: WP_057802592.1 or WP_057802827.1

3. Asparagine synthase (glutamine-hydrolysing), EC 6.3.5.4
   L-Aspartate + ATP + L-Glutamine + H2O → AMP + L-Asparagine + L-Glutamate + H+ + Diphosphate  (cytosol)
   Genes: WP_057801977.1 or WP_057802252.1

4. Aspartate transaminase, EC 2.6.1.1
   2-Oxoglutarate + L-Aspartate ⇌ L-Glutamate + Oxaloacetate  (cytosol)
   Genes: WP_057803469.1

5. Asparagine synthetase, EC 6.3.1.1
   L-Aspartate + ATP + Ammonium → AMP + L-Asparagine + H+ + Diphosphate  (cytosol)
   Genes: WP_057802278.1

Subsystem: Alanine and Aspartate Metabolism